Organism: Spirosoma radiotolerans. Proteins placed by automatic annotation (unreviewed entries).

Sub-pathway: AMP from IMP
Step 1 of 2: adenylosuccinate synthase (EC 6.3.4.4). Genes: purA (SD10_10350, A0A0E3ZTW1)
  IMP + L-aspartate + GTP = N(6)-(1,2-dicarboxyethyl)-AMP + GDP + phosphate + 2 H(+) [RHEA:15753]
Step 2 of 2: adenylosuccinate lyase (EC 4.3.2.2). Genes: SD10_23150 (A0A0E3V9Q5)
  N(6)-(1,2-dicarboxyethyl)-AMP = fumarate + AMP [RHEA:16853]
  (2S)-2-[5-amino-1-(5-phospho-beta-D-ribosyl)imidazole-4-carboxamido]succinate = 5-amino-1-(5-phospho-beta-D-ribosyl)imidazole-4-carboxamide + fumarate [RHEA:23920]

Pathway: AMP biosynthesis via de novo pathway (purine metabolism) in Spirosoma radiotolerans.
